MapMan bin: Coenzyme metabolism > coenzyme A biosynthesis > pantothenate biosynthesis
Species: Triticum aestivum
Database: MapMan bin assignment (PLAZA 5.0)
Identifier: 7.4.1
Parent bin: Coenzyme metabolism > coenzyme A biosynthesis
Child terms with annotated genes: Coenzyme metabolism > coenzyme A biosynthesis > pantothenate biosynthesis > ketopantoate hydroxymethyltransferase (3); Coenzyme metabolism > coenzyme A biosynthesis > pantothenate biosynthesis > pantoate:beta-alanine ligase (3)

Coenzyme metabolism > coenzyme A biosynthesis > pantothenate biosynthesis > ketopantoate hydroxymethyltransferase (3):
- LOC123069319 (3-methyl-2-oxobutanoate hydroxymethyltransferase 1, mitochondrial)
- LOC123060760 (3-methyl-2-oxobutanoate hydroxymethyltransferase 1, mitochondrial)
- LOC123077840 (3-methyl-2-oxobutanoate hydroxymethyltransferase 1, mitochondrial)

Coenzyme metabolism > coenzyme A biosynthesis > pantothenate biosynthesis > pantoate:beta-alanine ligase (3):
LOC123087560, TraesCS5B03G1331600, LOC123123868
